Nutrient uptake > nitrogen assimilation > systemic nitrogen signalling > signalling polypeptide (CEP)
Setaria italica, MapMan bin assignment (PLAZA 5.0)

Identifier: 25.1.1.1
Parent bin: Nutrient uptake > nitrogen assimilation > systemic nitrogen signalling

Genes assigned to this bin (8):
- Seita.2G234000
- Seita.2G234100
- Seita.4G275400
- Seita.6G183100
- Seita.9G376400
- Seita.9G376500
- Seita.9G376600
- Seita.9G376700
